MapMan bin: Coenzyme metabolism > iron-sulfur cluster assembly machinery > plastidial SUF system > assembly phase > SUF-SE sulfur transfer complex > component SUF-E1
Species: Solanum lycopersicum
Database: MapMan bin assignment (PLAZA 5.0)
Identifier: 7.11.1.1.2.2
Parent bin: Coenzyme metabolism > iron-sulfur cluster assembly machinery > plastidial SUF system > assembly phase > SUF-SE sulfur transfer complex

Genes assigned to this bin (1):
- Solyc12g015910.1
